Nitrogen metabolism - Pseudidiomarina andamanensis
KEGG pathway panm00910
Organism: Pseudidiomarina andamanensis (Prokaryotes > Bacteria > other Gammaproteobacteria > Pseudidiomarina)
Projected from a reference pathway through KEGG orthologs, so not all of it need apply to this organism.
Only part of this genome's gene assignments is listed here.
Class: Metabolism > Energy metabolism

## Reactions
- L-Glutamate <=> Ammonia. L-Glutamate + NAD+ + H2O <=> 2-Oxoglutarate + Ammonia + NADH + H+ (R00243, EC 1.4.1.2). Catalysed by glutamate dehydrogenase: D3795_03020.

## Other genes on the map
- D3795_08265: hypothetical protein [K02575]
